Organism: Advenella kashmirensis WT001. Proteins placed by automatic annotation (unreviewed entries).

Other members. Genes: TKWG_06050 (I3U9I3)

Pathway: nitrate reduction (assimilation) (nitrogen metabolism) in Advenella kashmirensis WT001.
